# Two-component system - Cyclobacterium amurskyense
KEGG pathway camu02020
Organism: Cyclobacterium amurskyense (Prokaryotes > Bacteria > Bacteroidota > Cyclobacterium)
Projected from a reference pathway through KEGG orthologs, so not all of it need apply to this organism.
Only part of this genome's gene assignments is listed here.
Class: Environmental Information Processing > Signal transduction

Two-component signal transduction systems enable bacteria to sense, respond, and adapt to changes in their environment or in their intracellular state. Each two-component system consists of a sensor protein-histidine kinase (HK) and a response regulator (RR). In the prototypical two-component pathway, the sensor HK phosphorylates its own conserved His residue in response to a signal(s) in the environment. Subsequently, the phosphoryl group of HK is transferred onto a specific Asp residue on the RR. The activated RR can then effect changes in cellular physiology, often by regulating gene expression. Two-component pathways thus often enable cells to sense and respond to stimuli by inducing changes in transcription.

## Interactions and regulation (reference wiring, genes placed by orthology)
Orthophosphate is linked to CA2015_1660 [phoR] (relation type not given).

## Genes
CA2015_2616: Acetyl-CoA acetyltransferase [K00626; EC 2.3.1.9]
CA2015_3738: Alkaline phosphatase [K01077; EC 3.1.3.1]
CA2015_4506: Alkaline phosphatase [K01113; EC 3.1.3.1]
CA2015_4510: Alkaline phosphatase D [K01113; EC 3.1.3.1]
CA2015_4511: Alkaline phosphatase D-related protein [K01113; EC 3.1.3.1]
CA2015_1573: Endoglucanase [K01179; EC 3.2.1.4]
CA2015_2679: UDP-N-acetylglucosamine 2-epimerase [K01791; EC 5.1.3.14]
CA2015_3198: Glutamine synthetase catalytic region [K01915; EC 6.3.1.2]
CA2015_4357: Glutamine synthetase family protein [K01915; EC 6.3.1.2]
CA2015_0785: Putative anti sigma factor [K07165]
CA2015_3595: Anti-FecI sigma factor, FecR [K07165]
CA2015_4652: Putative anti-sigma factor [K07165]
CA2015_4874: Putative anti-sigma factor [K07165]
CA2015_1660: Histidine kinase [K07636; EC 2.7.13.3]
CA2015_2705: Cobalt-zinc-cadmium resistance protein CzcA [K07787]
CA2015_0631: hypothetical protein [K11621]
CA2015_1861: TRAP-type C4-dicarboxylate transport system, periplasmic component [K11688]
CA2015_1243: Putative outer membrane protein TolC [K12340]
CA2015_1447: Agglutination protein [K12340]
CA2015_2683: Outer membrane efflux protein [K12340]
CA2015_3219: Outer membrane efflux protein [K12340]
CA2015_4097: Outer membrane efflux protein [K12340]
CA2015_4146: Outer membrane efflux protein [K12340]
CA2015_4730: Putative outer membrane transport\/efflux protein [K12340]
